Pyridoxal 5'-phosphate salvage in Rhodanobacter fulvus Jip2

Class: Cofactor metabolism. Proteins placed by automatic annotation (unreviewed entries).

Sub-pathway: pyridoxal 5'-phosphate from pyridoxine 5'-phosphate
Step 1 of 1: pyridoxal 5'-phosphate synthase (EC 1.4.3.5). Genes: pdxH (UU9_01854, I4VZK7)
  pyridoxine 5'-phosphate + O2 = pyridoxal 5'-phosphate + H2O2 [RHEA:15149]
  pyridoxamine 5'-phosphate + O2 + H2O = pyridoxal 5'-phosphate + H2O2 + NH4(+) [RHEA:15817]
